Protein homeostasis > ubiquitin-proteasome system > ubiquitin-fold protein conjugation > MUB conjugation > ubiquitin-fold protein (MUB)
Lactuca sativa, MapMan bin assignment (PLAZA 5.0)

Identifier: 19.2.2.5.1
Parent bin: Protein homeostasis > ubiquitin-proteasome system > ubiquitin-fold protein conjugation > MUB conjugation

Genes assigned to this bin (9):
Lsat_1_v5_gn_0_3401 Lsat_1_v5_gn_1_4081 Lsat_1_v5_gn_2_87840 Lsat_1_v5_gn_2_94381 Lsat_1_v5_gn_3_98860 Lsat_1_v5_gn_4_170520 Lsat_1_v5_gn_6_102081 Lsat_1_v5_gn_9_2400 Lsat_1_v5_gn_9_43381
